Dnah7c
Organism: Mus musculus (translated from human by orthology)
Evidence: text mining, prediction, high-throughput screens or automatic expansion of pathway diagrams; not curated as such by hand
Identifier: A0A087WR13

Text-mined or predicted regulation:
- Transcription factors without a cited paper, each regulates transcription of Dnah7c: Cdx2, Foxj2, Gtf2b, Nme2, Rfx2 [ReMap, DoRothEA confidence D]; Cebpa, E2f4, Egr1, Fos, Gata2, Hnf4a, Prdm14, Sox2, Spi1, Stat1, Tal1 [PAZAR, DoRothEA confidence D]; Ctcf [ENCODE-proximal, PAZAR, DoRothEA confidence D]; Ets1 [JASPAR, PAZAR, DoRothEA confidence C]; Foxa1 [HOCOMOCO, JASPAR, PAZAR, DoRothEA confidence C]; Rad21 [ENCODE-proximal]